Organism: Litoreibacter ponti. Proteins placed by automatic annotation (unreviewed entries).

Other members. Genes: C8N43_3444 (A0A2T6BF02)

Pathway: nitrate reduction (assimilation) (nitrogen metabolism) in Litoreibacter ponti.
